Organism: Pseudomonas guineae. Proteins placed by automatic annotation (unreviewed entries).

Sub-pathway: betaine aldehyde from choline (cytochrome c reductase route)
Step 1 of 1: choline dehydrogenase (EC 1.1.99.1). Genes: SAMN05216206_2317 (A0A1I3ICM8)
  choline + A = betaine aldehyde + AH2 [RHEA:17433]

Sub-pathway: betaine from betaine aldehyde
Step 1 of 1: betaine-aldehyde dehydrogenase (EC 1.2.1.8); choline dehydrogenase (EC 1.1.99.1). Genes: betA (SAMN05216206_3441, A0A1I3NDG4)
  betaine aldehyde + NAD(+) + H2O = glycine betaine + NADH + 2 H(+) [RHEA:15305]
  choline + A = betaine aldehyde + AH2 [RHEA:17433]
Step 1 of 1: betaine-aldehyde dehydrogenase (EC 1.2.1.8). Genes: betB (SAMN05216206_3440, A0A1I3NCN8)
  betaine aldehyde + NAD(+) + H2O = glycine betaine + NADH + 2 H(+) [RHEA:15305]
  betaine aldehyde + NADP(+) + H2O = glycine betaine + NADPH + 2 H(+) [RHEA:30067]

Not placed at a step:
Other members. Genes: betI (SAMN05216206_3439, A0A1I3NCP2)

Pathway: betaine biosynthesis via choline pathway (amine and polyamine biosynthesis) in Pseudomonas guineae.
